Protein homeostasis > protein quality control > mitochondrial Hsp70 chaperone system > nucleotide exchange factor (MGE)
Trifolium pratense, MapMan bin assignment (PLAZA 5.0)

Identifier: 19.1.3.3
Parent bin: Protein homeostasis > protein quality control > mitochondrial Hsp70 chaperone system

Genes assigned to this bin (3):
- TPR.G240
- TPR.G35348
- TPR.G32246
